Organism: Stenotrophomonas chelatiphaga. Proteins placed by automatic annotation (unreviewed entries).

Sub-pathway: (R)-pantoate from 3-methyl-2-oxobutanoate
Step 1 of 2: 3-methyl-2-oxobutanoate hydroxymethyltransferase (EC 2.1.2.11). Genes: panB (ABB28_08205, A0A0R0CWD7)
  (6R)-5,10-methylene-5,6,7,8-tetrahydrofolate + 3-methyl-2-oxobutanoate + H2O = 2-dehydropantoate + (6S)-5,6,7,8-tetrahydrofolate [RHEA:11824]
Step 2 of 2: 2-dehydropantoate 2-reductase (EC 1.1.1.169). Genes: ABB28_02830 (A0A0R0D3R5)
  (R)-pantoate + NADP(+) = 2-dehydropantoate + NADPH + H(+) [RHEA:16233]

Sub-pathway: beta-alanine from L-aspartate
Step 1 of 1: aspartate 1-decarboxylase (EC 4.1.1.11). Genes: panD (ABB28_08190, A0A0R0CWC3)
  L-aspartate + H(+) = beta-alanine + CO2 [RHEA:19497]

Sub-pathway: (R)-pantothenate from (R)-pantoate and beta-alanine
Step 1 of 1: pantoate--beta-alanine ligase (AMP-forming) (EC 6.3.2.1). Genes: panC (ABB28_08200, A0A0R0CXY6)
  (R)-pantoate + beta-alanine + ATP = (R)-pantothenate + AMP + diphosphate + H(+) [RHEA:10912]

Pathway: (R)-pantothenate biosynthesis (cofactor biosynthesis) in Stenotrophomonas chelatiphaga.
